# One carbon pool by folate - Halarcobacter anaerophilus
KEGG pathway aana00670
Organism: Halarcobacter anaerophilus (Prokaryotes > Bacteria > Campylobacterota > Halarcobacter)
Derived from the reference map by orthology, which does not show that the pathway is active here.
Class: Metabolism > Metabolism of cofactors and vitamins

C1-unit interconversion, prokaryotes (module M00140, partly present):
Step 1: Tetrahydrofolate <=> 5,10-Methylenetetrahydrofolate. 5,10-Methylenetetrahydrofolate + Glycine + H2O <=> Tetrahydrofolate + L-Serine (R00945, EC 2.1.2.1). Catalysed by glycine hydroxymethyltransferase: glyA1 (AANAER_0747), glyA2 (AANAER_0879).
Step 2: 5,10-Methylenetetrahydrofolate <=> 5,10-Methenyltetrahydrofolate. 5,10-Methylenetetrahydrofolate + NADP+ <=> 5,10-Methenyltetrahydrofolate + NADPH (R01220, EC 1.5.1.5). Catalysed by methylenetetrahydrofolate dehydrogenase (NADP+) / methenyltetrahydrofolate cyclohydrolase: folD (AANAER_0862).
Step 3: 5,10-Methenyltetrahydrofolate <=> 10-Formyltetrahydrofolate. 5,10-Methenyltetrahydrofolate + H2O <=> 10-Formyltetrahydrofolate + H+ (R01655, EC 3.5.4.9). Catalysed by methylenetetrahydrofolate dehydrogenase (NADP+) / methenyltetrahydrofolate cyclohydrolase: folD.
Step 4: 10-Formyltetrahydrofolate <=> Tetrahydrofolate. Reaction R00943. No gene is listed for this step.

Further reactions:
* L-Methionine => S-Adenosyl-L-methionine. Orthophosphate + Diphosphate + S-Adenosyl-L-methionine <=> ATP + L-Methionine + H2O (R00177, EC 2.5.1.6). Catalysed by S-adenosylmethionine synthetase: metK (AANAER_0622).
* 5-Methyltetrahydrofolate <=> Tetrahydrofolate. 5-Methyltetrahydrofolate + L-Homocysteine <=> Tetrahydrofolate + L-Methionine (R00946, EC 2.1.1.13). Catalysed by 5-methyltetrahydrofolate--homocysteine methyltransferase: metH (AANAER_0251).
* Tetrahydrofolate <=> 5,10-Methylenetetrahydrofolate. [Protein]-S8-aminomethyldihydrolipoyllysine + Tetrahydrofolate <=> Dihydrolipoylprotein + 5,10-Methylenetetrahydrofolate + Ammonia (R04125, EC 2.1.2.10). Catalysed by glycine cleavage system T protein (aminomethyltransferase): gcvT (AANAER_2982).
* 5,10-Methylenetetrahydrofolate <=> Tetrahydrofolate. 5,10-Methylenetetrahydrofolate + dUMP + NADPH + H+ <=> Tetrahydrofolate + dTMP + NADP+ (R06613, EC 2.1.1.148). Catalysed by thymidylate synthase (FAD): thyX (AANAER_2975).
* 5,10-Methenyltetrahydrofolate => Folinic acid. Folinic acid <=> 5,10-Methenyltetrahydrofolate + H2O (R02300, EC 2.1.2.10). Catalysed by glycine cleavage system T protein (aminomethyltransferase): gcvT.
* Folinic acid => 5,10-Methenyltetrahydrofolate. ATP + Folinic acid + H+ <=> ADP + Orthophosphate + 5,10-Methenyltetrahydrofolate (R02301, EC 6.3.3.2). Catalysed by 5-formyltetrahydrofolate cyclo-ligase: fau (AANAER_1899).
* 5,10-Methenyltetrahydrofolate => Tetrahydrofolate. 5'-Phosphoribosylglycinamide + 5,10-Methenyltetrahydrofolate + H2O <=> 5'-Phosphoribosyl-N-formylglycinamide + Tetrahydrofolate (R04326, EC 2.1.2.2). Catalysed by phosphoribosylglycinamide formyltransferase 1: purN (AANAER_2987).
* 10-Formyltetrahydrofolate => Tetrahydrofolate. 10-Formyltetrahydrofolate + H2O <=> Formate + Tetrahydrofolate (R00944, EC 3.5.1.10). Catalysed by formyltetrahydrofolate deformylase: purU (AANAER_1673).
* 10-Formyltetrahydrofolate <=> Tetrahydrofolate. 10-Formyltetrahydrofolate + 5'-Phosphoribosylglycinamide <=> Tetrahydrofolate + 5'-Phosphoribosyl-N-formylglycinamide (R04325, EC 2.1.2.2). Catalysed by phosphoribosylglycinamide formyltransferase 1: purN.
* 10-Formyltetrahydrofolate <=> Tetrahydrofolate. 10-Formyltetrahydrofolate + 1-(5'-Phosphoribosyl)-5-amino-4-imidazolecarboxamide <=> Tetrahydrofolate + 1-(5'-Phosphoribosyl)-5-formamido-4-imidazolecarboxamide (R04560, EC 2.1.2.3). Catalysed by phosphoribosylaminoimidazolecarboxamide formyltransferase / IMP cyclohydrolase: purH (AANAER_2303).
* L-Homocysteine => L-Methionine. S-Methyl-L-methionine + L-Homocysteine <=> 2 L-Methionine (R11063, EC 2.1.1.10). Catalysed by homocysteine S-methyltransferase: mmuM (AANAER_2849).

Other genes on the map:
* gcvP1 (AANAER_2980): glycine cleavage system, glycine decarboxylase protein P1 (pyridoxal-binding) [K00282; EC 1.4.4.2]
* gcvP2 (AANAER_2979): glycine cleavage system, glycine decarboxylase protein P2 (pyridoxal-binding) [K00283; EC 1.4.4.2]
* lpdA (AANAER_1383): pyruvate dehydrogenase multienzyme complex, E3 component dihydrolipoyl dehydrogenase [K00382; EC 1.8.1.4]
* gcvL (AANAER_2977): glycine cleavage system, dihydrolipoamide dehydrogenase GcvL [K00382; EC 1.8.1.4]
* gcvH (AANAER_2981): glycine cleavage system, lipoyl-carrier protein GcvH [K02437]

Modules complete in this genome:
* Glycine cleavage system (M00621)
